Organism: Olea europaea
Source: MapMan bin assignment (PLAZA 5.0)

Genes assigned to this bin (3):
- Oeu036248.1
- Oeu021462.4
- Oeu000339.1

MapMan bin: Protein modification > targeting peptide maturation > mitochondrion > MPP mitochondrial signal peptidase heterodimer > subunit alpha
Identifier: 18.11.2.2.1
Parent bin: Protein modification > targeting peptide maturation > mitochondrion > MPP mitochondrial signal peptidase heterodimer
